# Multi-process regulation > phosphatidylinositol and inositol phosphate system > biosynthesis > phosphatidylinositol kinase activities > phosphatidylinositol 4-phosphate 5-kinase (PIP5K)

Organism: Physcomitrium patens
Source: MapMan bin assignment (PLAZA 5.0)

Genes assigned to this bin (2):
- LOC112288526 (phosphatidylinositol 4-phosphate 5-kinase 9)
- LOC112284778 (phosphatidylinositol 4-phosphate 5-kinase 9)

Identifier: 27.5.1.4.3
Parent bin: Multi-process regulation > phosphatidylinositol and inositol phosphate system > biosynthesis > phosphatidylinositol kinase activities
